Amino acid metabolism > biosynthesis > pyruvate family > pyruvate-derived amino acids > leucine
Digitaria exilis, MapMan bin assignment (PLAZA 5.0)

Identifier: 4.1.3.2.5
Parent bin: Amino acid metabolism > biosynthesis > pyruvate family > pyruvate-derived amino acids
Child terms with annotated genes: Amino acid metabolism > biosynthesis > pyruvate family > pyruvate-derived amino acids > leucine > 2-isopropylmalate synthase (3); Amino acid metabolism > biosynthesis > pyruvate family > pyruvate-derived amino acids > leucine > isopropylmalate isomerase heterodimer (3); Amino acid metabolism > biosynthesis > pyruvate family > pyruvate-derived amino acids > leucine > 3-isopropylmalate dehydrogenase (2)

Amino acid metabolism > biosynthesis > pyruvate family > pyruvate-derived amino acids > leucine > 2-isopropylmalate synthase (3):
- Dexi8A01G0002520
- Dexi8B01G0002310
- Dexi3A01G0002410

Amino acid metabolism > biosynthesis > pyruvate family > pyruvate-derived amino acids > leucine > isopropylmalate isomerase heterodimer (3):
- Dexi1A01G0022270
- Dexi1A01G0002420
- Dexi1B01G0002370

Amino acid metabolism > biosynthesis > pyruvate family > pyruvate-derived amino acids > leucine > 3-isopropylmalate dehydrogenase (2):
Dexi7A01G0023810, Dexi7B01G0024410
